Cell wall organisation > pectin > rhamnogalacturonan I > biosynthesis > rhamnosyltransferase
Schrenkiella parvula, MapMan bin assignment (PLAZA 5.0)

Identifier: 21.3.2.1.1
Parent bin: Cell wall organisation > pectin > rhamnogalacturonan I > biosynthesis

Genes assigned to this bin (4):
Sp3g01320, Sp2g14210, Sp6g28380, Sp1g12380
